A KEGG organism pathway
Organism: Poecilia reticulata (guppy) (Eukaryotes > Animals > Fishes > other Teleostei)
Derived from the reference map by orthology, which does not show that the pathway is active here.

Reaction sequence 1:
Step 1: D-Galactose <=> alpha-D-Galactose (R10619, EC 5.1.3.3). Catalysed by aldose 1-epimerase: galm (103476655).
Step 2: alpha-D-Galactose => alpha-D-Galactose 1-phosphate. ATP + alpha-D-Galactose <=> ADP + alpha-D-Galactose 1-phosphate (R01092, EC 2.7.1.6). Catalysed by galactokinase: galk1 (103482147).
Step 3: alpha-D-Galactose 1-phosphate + UDP-glucose <=> UDP-alpha-D-galactose + D-Glucose 1-phosphate. UDP-glucose + alpha-D-Galactose 1-phosphate <=> D-Glucose 1-phosphate + UDP-alpha-D-galactose (R00955, EC 2.7.7.12). Catalysed by UDPglucose--hexose-1-phosphate uridylyltransferase: galt (103473537).
Step 4: UDP-alpha-D-galactose <=> UDP-glucose. UDP-glucose <=> UDP-alpha-D-galactose (R00291, EC 5.1.3.2). Catalysed by UDP-glucose 4-epimerase: gale (103458623).

Further reactions:
* D-Galactose <=> Galactitol. D-Galactose + NADH + H+ <=> Galactitol + NAD+ (R01093, EC 1.1.1.21). Catalysed by aldehyde reductase: 103459462.
* D-Tagatose 6-phosphate <=> D-Tagatose 1,6-bisphosphate. D-Tagatose 6-phosphate + ATP <=> D-Tagatose 1,6-bisphosphate + ADP (R03236, EC 2.7.1.11). Catalysed by 6-phosphofructokinase 1: pfkla (103461653), 103465370, pfkma (103467300), pfkp (103479939), pfkpa (103482255).
* D-Tagatose 6-phosphate <=> D-Tagatose 1,6-bisphosphate. CTP + D-Tagatose 6-phosphate <=> CDP + D-Tagatose 1,6-bisphosphate (R03237, EC 2.7.1.11). Catalysed by 6-phosphofructokinase 1: pfkla, 103465370, pfkma, pfkp, pfkpa.
* D-Tagatose 6-phosphate <=> D-Tagatose 1,6-bisphosphate. UTP + D-Tagatose 6-phosphate <=> UDP + D-Tagatose 1,6-bisphosphate (R03238, EC 2.7.1.11). Catalysed by 6-phosphofructokinase 1: pfkla, 103465370, pfkma, pfkp, pfkpa.
* D-Tagatose 6-phosphate <=> D-Tagatose 1,6-bisphosphate. ITP + D-Tagatose 6-phosphate <=> IDP + D-Tagatose 1,6-bisphosphate (R03239, EC 2.7.1.11). Catalysed by 6-phosphofructokinase 1: pfkla, 103465370, pfkma, pfkp, pfkpa.
* D-Galactose <=> Galactitol. D-Galactose + NADPH + H+ <=> Galactitol + NADP+ (R01095, EC 1.1.1.21). Catalysed by aldehyde reductase: 103459462.
* UDP-alpha-D-galactose => Lactose. UDP-alpha-D-galactose + D-Glucose <=> UDP + Lactose (R00503, EC 2.4.1.22). Catalysed by beta-1,4-galactosyltransferase 1: 103456521, 103457015, 103457016, 103457033, 103457329, b4galt1l (103471786); beta-1,4-galactosyltransferase 2: b4galt2 (103479896).
* Lactose => alpha-D-Glucose + D-Galactose. Lactose + H2O <=> alpha-D-Glucose + D-Galactose (R01678, EC 3.2.1.108, 3.2.1.23). Catalysed by lactase-phlorizin hydrolase: 103461729; beta-galactosidase: glb1 (103466289).
* alpha-D-Glucose <=> alpha-D-Glucose 6-phosphate. ATP + alpha-D-Glucose <=> ADP + alpha-D-Glucose 6-phosphate (R01786, EC 2.7.1.1, 2.7.1.2). Catalysed by hexokinase: 103462842, 103462844, 103462845, hk2 (103469787), 103470212; glucokinase: gck (103470005).
* alpha-D-Glucose 6-phosphate <=> alpha-D-Glucose. alpha-D-Glucose 6-phosphate + H2O <=> alpha-D-Glucose + Orthophosphate (R01788, EC 3.1.3.9). Catalysed by glucose-6-phosphatase: g6pc2 (103461716), g6pc3 (103481660), g6pc1a.2 (103481693), 103481694.
* alpha-D-Galactosyl-(1->3)-1D-myo-inositol <=> D-Galactose + myo-Inositol. alpha-D-Galactosyl-(1->3)-1D-myo-inositol + H2O <=> myo-Inositol + D-Galactose (R01194, EC 3.2.1.22). Catalysed by alpha-galactosidase: gla (103471529).
* Raffinose => Sucrose. Raffinose + H2O <=> D-Galactose + Sucrose (R01103, EC 3.2.1.22). Catalysed by alpha-galactosidase: gla.
* Sucrose => D-Glucose + D-Fructose. Sucrose + H2O <=> D-Fructose + D-Glucose (R00801, EC 3.2.1.20). Catalysed by maltase-glucoamylase: si (103474416); lysosomal alpha-glucosidase: gaa (103469228), gaa2 (103481270); neutral alpha-glucosidase C: ganc (103458269).
* Melibiose => D-Galactose + D-Glucose. Melibiose + H2O <=> D-Galactose + D-Glucose (R01101, EC 3.2.1.22). Catalysed by alpha-galactosidase: gla.
* Stachyose => D-Galactose + Raffinose. Stachyose + H2O <=> Raffinose + D-Galactose (R03634, EC 3.2.1.22). Catalysed by alpha-galactosidase: gla.
* D-Gal alpha 1->6D-Gal alpha 1->6D-Glucose => Melibiose + D-Galactose. D-Gal alpha 1->6D-Gal alpha 1->6D-Glucose + H2O <=> D-Galactose + Melibiose (R05549, EC 3.2.1.22). Catalysed by alpha-galactosidase: gla.
* D-Glucose 1-phosphate <=> UDP-glucose. UTP + D-Glucose 1-phosphate <=> Diphosphate + UDP-glucose (R00289, EC 2.7.7.9). Catalysed by UTP--glucose-1-phosphate uridylyltransferase: 103469870, ugp2b (103476492).
* D-Glucose 1-phosphate <=> alpha-D-Glucose 6-phosphate (R00959, EC 5.4.2.2). Catalysed by phosphoglucomutase: pgm1 (103463049), 103479017; phosphoglucomutase / phosphopentomutase: pgm2 (103466707).
* 3-beta-D-Galactosyl-sn-glycerol <=> Glycerol + D-Galactose. 3-beta-D-Galactosyl-sn-glycerol + H2O <=> D-Galactose + Glycerol (R01104, EC 3.2.1.22). Catalysed by alpha-galactosidase: gla.
* Epimelibiose <=> D-Mannose + D-Galactose. Epimelibiose + H2O <=> D-Mannose + D-Galactose (R01329, EC 3.2.1.22). Catalysed by alpha-galactosidase: gla.
* Melibiitol <=> D-Sorbitol + D-Galactose. Melibiitol + H2O <=> D-Sorbitol + D-Galactose (R02926, EC 3.2.1.22). Catalysed by alpha-galactosidase: gla.

This pathway is Galactose metabolism - Poecilia reticulata (guppy).
KEGG pathway pret00052
Class: Metabolism > Carbohydrate metabolism

Modules complete in this genome:
* Galactose degradation, Leloir pathway, galactose => alpha-D-glucose-1P (M00632)
* UDP-Gal biosynthesis, Gal => UDP-Gal (M00554)
